Organism: Pukyongiella litopenaei. Proteins placed by automatic annotation (unreviewed entries).

Member: glucose-6-phosphate isomerase (EC 5.3.1.9). Genes: pgi (C6Y53_01195, A0A2S0MKV0)
  alpha-D-glucose 6-phosphate = beta-D-fructose 6-phosphate [RHEA:11816]
Member: triose-phosphate isomerase (EC 5.3.1.1). Genes: tpiA (C6Y53_04250, A0A2S0MM77)
  D-glyceraldehyde 3-phosphate = dihydroxyacetone phosphate [RHEA:18585]
Member: phosphoenolpyruvate carboxykinase (ATP) (EC 4.1.1.49). Genes: pckA (C6Y53_12420, A0A2S0MRB7)
  oxaloacetate + ATP = phosphoenolpyruvate + ADP + CO2 [RHEA:18617]
Member: pyruvate carboxylase (EC 6.4.1.1). Genes: C6Y53_06230 (A0A2S0MNC8)
  hydrogencarbonate + pyruvate + ATP = oxaloacetate + ADP + phosphate + H(+) [RHEA:20844]

Pathway: gluconeogenesis (carbohydrate biosynthesis) in Pukyongiella litopenaei.
